Amino acid metabolism > biosynthesis > aspartate family > aspartate-derived amino acids
Chondrus crispus, MapMan bin assignment (Mercator4 X4, Ensembl Plants 39)

Identifier: 4.1.2.2
Parent bin: Amino acid metabolism > biosynthesis > aspartate family
Child terms with annotated genes: Amino acid metabolism > biosynthesis > aspartate family > aspartate-derived amino acids > aspartate kinase (1); Amino acid metabolism > biosynthesis > aspartate family > aspartate-derived amino acids > aspartate-semialdehyde dehydrogenase (1); Amino acid metabolism > biosynthesis > aspartate family > aspartate-derived amino acids > lysine (4); Amino acid metabolism > biosynthesis > aspartate family > aspartate-derived amino acids > bifunctional homoserine dehydrogenase and aspartate kinase (1); Amino acid metabolism > biosynthesis > aspartate family > aspartate-derived amino acids > methionine (3); Amino acid metabolism > biosynthesis > aspartate family > aspartate-derived amino acids > threonine (1); Amino acid metabolism > biosynthesis > aspartate family > aspartate-derived amino acids > isoleucine (6)

Amino acid metabolism > biosynthesis > aspartate family > aspartate-derived amino acids > aspartate kinase (1):
CHC_T00002228001

Amino acid metabolism > biosynthesis > aspartate family > aspartate-derived amino acids > aspartate-semialdehyde dehydrogenase (1):
CHC_T00009423001

Amino acid metabolism > biosynthesis > aspartate family > aspartate-derived amino acids > lysine (4):
CHC_T00003353001, CHC_T00004852001, CHC_T00006235001, CHC_T00009352001

Amino acid metabolism > biosynthesis > aspartate family > aspartate-derived amino acids > bifunctional homoserine dehydrogenase and aspartate kinase (1):
CHC_T00008550001

Amino acid metabolism > biosynthesis > aspartate family > aspartate-derived amino acids > methionine (3):
- CHC_T00008547001 (Cystathionine gamma-synthase, Rhodoplastic CGS1)
- CHC_T00009326001 (5-methyltetrahydropteroyltriglutamate--homocysteine methyltransferase)
- CHC_T00005524001 (hypothetical protein)

Amino acid metabolism > biosynthesis > aspartate family > aspartate-derived amino acids > threonine (1):
- CHC_T00009376001 (threonine synthase)

Amino acid metabolism > biosynthesis > aspartate family > aspartate-derived amino acids > isoleucine (6):
ilvB, CHC_T00009385001, CHC_T00008929001, CHC_T00007475001, ilvH, CHC_T00003864001
